Protein biosynthesis > ribosome biogenesis > small ribosomal subunit (SSU) > SSU proteome > component RPS3a
Punica granatum, MapMan bin assignment (PLAZA 5.0)

Identifier: 17.1.3.1.4
Parent bin: Protein biosynthesis > ribosome biogenesis > small ribosomal subunit (SSU) > SSU proteome

Genes assigned to this bin (2):
- PGR004G0566
- PGR142G4273
